Pathway: Glycine, serine and threonine metabolism - Phyllobacterium pellucidum
KEGG pathway pped00260
Organism: Phyllobacterium pellucidum (Prokaryotes > Bacteria > Alphaproteobacteria > Phyllobacterium)
Genes are placed on KEGG's reference pathway by orthology. The organism may not use every step.
Only part of this genome's gene assignments is listed here.
Class: Metabolism > Amino acid metabolism

Serine is derived from 3-phospho-D-glycerate, an intermediate of glycolysis, and glycine is derived from serine. Threonine is an essential amino acid, which animals cannot synthesize. In bacteria and plants, threonine is derived from aspartate.

Betaine biosynthesis, choline => betaine (module M00555, complete in this genome)
(1) Choline => Betaine aldehyde. Choline + Acceptor <=> Betaine aldehyde + Reduced acceptor (R01025, EC 1.1.99.1). Catalysed by choline dehydrogenase: betA (LLE51_007670).
(2) Betaine aldehyde => Betaine. Betaine aldehyde + NAD+ + H2O <=> Betaine + NADH + 2 H+ (R02565, EC 1.2.1.8). Catalysed by betaine-aldehyde dehydrogenase: betB (LLE51_007665). Alternatively: Betaine aldehyde + NADP+ + H2O <=> Betaine + NADPH + 2 H+ (R02566, EC 1.2.1.8). Catalysed by betaine-aldehyde dehydrogenase: betB.

Ectoine degradation, ectoine => aspartate (module M00919, complete in this genome)
(1) Ectoine => N(alpha)-Acetyl-L-2,4-diaminobutyrate. Ectoine + H2O <=> N(alpha)-Acetyl-L-2,4-diaminobutyrate (R09800, EC 3.5.4.44). Catalysed by ectoine hydrolase: doeA (LLE51_018460).
(2) N(alpha)-Acetyl-L-2,4-diaminobutyrate => L-2,4-Diaminobutanoate. N(alpha)-Acetyl-L-2,4-diaminobutyrate + H2O <=> L-2,4-Diaminobutanoate + Acetate (R09801, EC 3.5.1.125). Catalysed by N2-acetyl-L-2,4-diaminobutanoate deacetylase: doeB (LLE51_018465).
(3) L-2,4-Diaminobutanoate => L-Aspartate 4-semialdehyde. Reaction R06977.
(4) L-Aspartate 4-semialdehyde => L-Aspartate. Reaction R09805.

Serine biosynthesis, glycerate-3P => serine (module M00020, partly present)
(1) 3-Phospho-D-glycerate <=> 3-Phosphonooxypyruvate. 3-Phospho-D-glycerate + NAD+ <=> 3-Phosphonooxypyruvate + NADH + H+ (R01513, EC 1.1.1.95). Catalysed by D-3-phosphoglycerate dehydrogenase / 2-oxoglutarate reductase: serA (LLE51_000720).
(2) 3-Phosphonooxypyruvate <=> O-Phospho-L-serine. Reaction R04173.
(3) O-Phospho-L-serine => L-Serine. O-Phospho-L-serine + H2O <=> L-Serine + Orthophosphate (R00582, EC 3.1.3.3). Catalysed by phosphoserine phosphatase: serB (LLE51_014310).

Further reactions
* O-Phospho-L-homoserine => L-Threonine. O-Phospho-L-homoserine + H2O <=> L-Threonine + Orthophosphate (R01466, EC 4.2.3.1). Catalysed by threonine synthase: thrC (LLE51_007370).
* L-Serine => Pyruvate. L-Serine <=> Pyruvate + Ammonia (R00220, EC 4.3.1.19). Catalysed by threonine dehydratase: ilvA (LLE51_012640).
* Dihydrolipoylprotein => Lipoylprotein. Dihydrolipoylprotein + NAD+ <=> Lipoylprotein + NADH + H+ (R03815, EC 1.8.1.4). Catalysed by dihydrolipoyl dehydrogenase: lpdA (LLE51_002235), lpdA (LLE51_010115), lpdA (LLE51_010605).
* 5-Hydroxyectoine <=> (2S,3S)-2-Acetamido-3-hydroxy-4-aminobutyrate. 5-Hydroxyectoine + H2O <=> (2S,3S)-2-Acetamido-3-hydroxy-4-aminobutyrate (R13638, EC 3.5.4.44). Catalysed by ectoine hydrolase: doeA.
* (2S,3S)-2-Acetamido-3-hydroxy-4-aminobutyrate => 4-Amino-L-allothreonine. (2S,3S)-2-Acetamido-3-hydroxy-4-aminobutyrate + H2O <=> 4-Amino-L-allothreonine + Acetate (R13639, EC 3.5.1.125). Catalysed by N2-acetyl-L-2,4-diaminobutanoate deacetylase: doeB.
* Glycine => 5-Aminolevulinate. Succinyl-CoA + Glycine <=> 5-Aminolevulinate + CoA + CO2 (R00830, EC 2.3.1.37). Catalysed by 5-aminolevulinate synthase: hemA (LLE51_005845).
* L-Threonine => 2-Oxobutanoate. L-Threonine <=> 2-Oxobutanoate + Ammonia (R00996, EC 4.3.1.19). Catalysed by threonine dehydratase: ilvA.
* L-Serine => L-Tryptophan. L-Serine + Indoleglycerol phosphate <=> L-Tryptophan + D-Glyceraldehyde 3-phosphate + H2O (R02722, EC 4.2.1.20). Catalysed by tryptophan synthase alpha chain: trpA (LLE51_002750).

Modules complete in this genome
* Betaine biosynthesis, choline => betaine (M00555)
* Betaine degradation, bacteria, betaine => pyruvate (M00975)
* Ectoine degradation, ectoine => aspartate (M00919)
